Pentose phosphate pathway in Dolichospermum flos-aquae CCAP 1403 13F

Genome GCF_012516395.1 (Cyanobacteriota); 7 of 8 orthologous groups present.

- Zwf, Glucose-6-phosphate dehydrogenase (COG0364; EC 1.1.1.49): HGD76_RS09795 (WP_168695655.1, 509 aa)
- Pgl, 6-phosphogluconolactonase (COG0363; EC 3.1.1.31): HGD76_RS02805 (WP_168694896.1, 240 aa), HGD76_RS12355 (WP_168695953.1, 256 aa)
- Gnd, 6-phosphogluconate dehydrogenase (COG0362; EC 1.1.1.44): HGD76_RS18070 (WP_168696589.1, 476 aa)
- Rpe, Ribulose-5-phosphate 3-epimerase (COG0036; EC 5.1.3.1): HGD76_RS04075 (WP_096670666.1, 235 aa)
- RpiA, Ribose 5-phosphate isomerase A (COG0120; EC 5.3.1.6): HGD76_RS08305 (WP_015080467.1, 236 aa)
- TktA, Transketolase (COG0021; EC 2.2.1.1): HGD76_RS03960 (WP_053539647.1, 634 aa), HGD76_RS05970 (WP_168695249.1, 670 aa)
- TalB, Transaldolase (COG0176; EC 2.2.1.2): HGD76_RS16500 (WP_148760152.1, 212 aa), HGD76_RS22730 (WP_168697115.1, 333 aa)
Not found in this genome: RpiB (COG0698)
